# DNA replication - Marinobacter salarius
KEGG pathway msr03030
Organism: Marinobacter salarius (Prokaryotes > Bacteria > other Gammaproteobacteria > Marinobacter)
Genes are placed on KEGG's reference pathway by orthology. The organism may not use every step.
Class: Genetic Information Processing > Replication and repair

A complex network of interacting proteins and enzymes is required for DNA replication. Generally, DNA replication follows a multistep enzymatic pathway. At the DNA replication fork, a DNA helicase (DnaB or MCM complex) precedes the DNA synthetic machinery and unwinds the duplex parental DNA in cooperation with the SSB or RPA. On the leading strand, replication occurs continuously in a 5 to 3 direction, whereas on the lagging strand, DNA replication occurs discontinuously by synthesis and joining of short Okazaki fragments. In prokaryotes, the leading strand replication apparatus consists of a DNA polymerase (pol III core), a sliding clamp (beta), and a clamp loader (gamma delta complex). The DNA primase (DnaG) is needed to form RNA primers. Normally, during replication of the lagging-strand DNA template, an RNA primer is removed either by an RNase H or by the 5 to 3 exonuclease activity of DNA pol I, and the DNA ligase joins the Okazaki fragments. In eukaryotes, three DNA polymerases (alpha, delta, and epsilon) have been identified. DNA primase forms a permanent complex with DNA polymerase alpha. PCNA and RFC function as a clamp and a clamp loader. FEN 1 and RNase H1 remove the RNA from the Okazaki fragments and DNA ligase I joins the DNA.

Genes:
  AU15_18975: DNA polymerase III subunit epsilon [K02342; EC 2.7.7.7]
  AU15_07665: DNA polymerase III subunit epsilon [K02342; EC 2.7.7.7]
  AU15_07460: DNA-directed DNA polymerase [K02341; EC 2.7.7.7]
  AU15_00740: DNA polymerase III subunit delta [K02340; EC 2.7.7.7]
  AU15_16365: DNA polymerase III subunit chi [K02339; EC 2.7.7.7]
  AU15_04155: DNA polymerase III subunit beta [K02338; EC 2.7.7.7]
  AU15_19735: single-stranded DNA-binding protein [K03111]
  rnhA (AU15_07660): ribonuclease H [K03469; EC 3.1.26.4]
  rnhB (AU15_17050): ribonuclease HII [K03470; EC 3.1.26.4]
  AU15_03600: DNA polymerase I [K02335; EC 2.7.7.7]
